MapMan bin: Coenzyme metabolism > chlorophyll metabolism > chlorophyll biosynthesis > magnesium-chelatase complex > component CHLD
Species: Zoysia japonica ssp. nagirizaki
Database: MapMan bin assignment (PLAZA 5.0)
Identifier: 7.13.1.1.1
Parent bin: Coenzyme metabolism > chlorophyll metabolism > chlorophyll biosynthesis > magnesium-chelatase complex

Genes assigned to this bin (1):
- Zjn_sc00013.1.g08030.1.sm.mkhc
